A KEGG organism pathway
Organism: Nakamurella sp. PAMC28650 (Prokaryotes > Bacteria > Actinomycetota > Nakamurella)
Projected from a reference pathway through KEGG orthologs, so not all of it need apply to this organism.

[Reactions]
- 1-Hydroxymethylnaphthalene => 1-Naphthaldehyde. 1-Hydroxymethylnaphthalene + NAD+ <=> 1-Naphthaldehyde + NADH + H+ (R06917, EC 1.1.1.1). Catalysed by alcohol dehydrogenase, propanol-preferring: adhP (H7F38_18850), H7F38_18900.
- (2-Naphthyl)methanol => 2-Naphthaldehyde. (2-Naphthyl)methanol + NAD+ <=> 2-Naphthaldehyde + NADH + H+ (R06927, EC 1.1.1.1). Catalysed by alcohol dehydrogenase, propanol-preferring: adhP, H7F38_18900.

This pathway is Naphthalene degradation - Nakamurella sp. PAMC28650.
KEGG pathway naka00626
Class: Metabolism > Xenobiotics biodegradation and metabolism
